A KEGG organism pathway
Organism: Apodemus sylvaticus (European woodmouse) (Eukaryotes > Animals > Mammals > Rodents)
The steps and any description are KEGG's general ones. This genome's genes are matched to them by orthology.

Interactions and regulation (reference wiring, genes placed by orthology)
- Faslg activates Fas.
- 127669409 [MHC1] group (127669409 [MHC1], 127669410 [MHC1], 127669414 [MHC1], 127669430 [MHC1], 127669431 [MHC1], 127669432 [MHC1], 127669619 [MHC1], 127669623 [MHC1], 127669625 [MHC1], 127669754 [MHC1], 127669755 [MHC1], 127669757 [MHC1], 127669759 [MHC1], 127669762 [MHC1], 127669763 [MHC1], 127669764 [MHC1], 127669766 [MHC1], 127669769 [MHC1], 127669770 [MHC1], 127669782 [MHC1], 127669794 [MHC1], 127670098 [MHC1], 127670100 [MHC1]) activates 127690734 [TRAV].
- Cd80/Cd86 activates Cd28.
- 127669415 [MHC2] group (127669415 [MHC2], 127669417 [MHC2], 127669418 [MHC2], 127669419 [MHC2], 127669420 [MHC2], 127669421 [MHC2]) activates 127690734 [TRAV].
- 127669409 [MHC1] group has lost its interaction with 127679295 [KLRD1].

Genes
- 127691488: granzyme B [K01353; EC 3.4.21.79]
- Tnf (127669947): tumor necrosis factor superfamily, member 2 [K03156]
- Il1a (127685904): interleukin 1 alpha [K04383]
- Faslg (127697691): (RefSeq) tumor necrosis factor ligand superfamily member 6 [K04389]
- Fas (127688405): tumor necrosis factor receptor superfamily member 6 [K04390]
- Il1b (127685905): interleukin 1 beta [K04519]
- Ifng (127670727): interferon gamma [K04687]
- Cd80 (127665819): CD80 antigen [K05412]
- Cd86 (127665609): (RefSeq) T-lymphocyte activation antigen CD86 isoform X1 [K05413]
- Il2 (127682390): interleukin 2 [K05429]
- Cd28 (127692448): CD28 antigen [K06470]
- 127679295: killer cell lectin-like receptor subfamily D member 1 [K06516]
- 127669409: H-2 class I histocompatibility antigen, L-D alpha chain-like isoform X1 [K06751]
- 127669410: H-2 class I histocompatibility antigen, Q10 alpha chain-like isoform X1 [K06751]
- 127669414: H-2 class I histocompatibility antigen, L-D alpha chain-like isoform X1 [K06751]
- 127669430: H-2 class I histocompatibility antigen, L-D alpha chain-like [K06751]
- 127669431: H-2 class I histocompatibility antigen, L-D alpha chain-like [K06751]
- 127669432: H-2 class I histocompatibility antigen, D-K alpha chain-like [K06751]
- 127669619: H-2 class I histocompatibility antigen, Q10 alpha chain-like isoform X1 [K06751]
- 127669623: RT1 class I histocompatibility antigen, AA alpha chain-like isoform X1 [K06751]
- 127669625: LOW QUALITY PROTEIN: H-2 class I histocompatibility antigen, Q10 alpha chain-like [K06751]
- 127669754: H-2 class I histocompatibility antigen, Q8 alpha chain-like [K06751]
- 127669755: H-2 class I histocompatibility antigen, Q8 alpha chain-like [K06751]
- 127669757: class I histocompatibility antigen, Non-RT1.A alpha-1 chain-like isoform X1 [K06751]
- 127669759: H-2 class I histocompatibility antigen, D-B alpha chain-like isoform X1 [K06751]
- 127669762: LOW QUALITY PROTEIN: H-2 class I histocompatibility antigen, Q10 alpha chain-like [K06751]
- 127669763: class I histocompatibility antigen, Non-RT1.A alpha-1 chain-like [K06751]
- 127669764: saoe class I histocompatibility antigen, A alpha chain-like [K06751]
- 127669766: class I histocompatibility antigen, Gogo-A*0501 alpha chain-like [K06751]
- 127669769: HLA class I histocompatibility antigen, A alpha chain-like [K06751]
- 127669770: class I histocompatibility antigen, Gogo-A*0101 alpha chain-like [K06751]
- 127669782: class I histocompatibility antigen, Gogo-A*0501 alpha chain-like isoform X1 [K06751]
- 127669794: H-2 class I histocompatibility antigen, D-B alpha chain-like [K06751]
- 127670098: popy Class I histocompatibility antigen, A-1 alpha chain-like [K06751]
- 127670100: LOW QUALITY PROTEIN: H-2 class I histocompatibility antigen, Q10 alpha chain-like [K06751]
- 127669415: HLA class II histocompatibility antigen, DO beta chain isoform X1 [K06752]
- 127669417: H-2 class II histocompatibility antigen, A-D beta chain-like [K06752]
- 127669418: H-2 class II histocompatibility antigen, I-E beta chain [K06752]
- 127669419: H-2 class II histocompatibility antigen, A-K alpha chain [K06752]
- 127669420: H-2 class II histocompatibility antigen, E-U alpha chain [K06752]
- 127669421: H-2 class II histocompatibility antigen, I-E beta chain-like [K06752]
- 127690734: T cell receptor alpha chain V region [K10784]

The pathway described above: Graft-versus-host disease - Apodemus sylvaticus (European woodmouse)
KEGG pathway asyl05332
Class: Human Diseases > Immune disease
